Alternate Carbon Metabolism in Cardinium endosymbiont cBtQ1 of Bemisia tabaci
Subsystem of EMBL GEMs Cardinium endosymbiont cBtQ1 of Bemisia tabaci, a genome-scale metabolic model of Cardinium endosymbiont cBtQ1 of Bemisia tabaci. It holds 12 reactions and 3 genes.
The model file names no subsystems; reactions are grouped by the subsystem or pathway that their identifiers have in BiGG, VMH, KEGG or MetaCyc, so a group may be only a fragment of its pathway.

- D-Ribulose 5-phosphate <-> D-Arabinose 5-phosphate in the cytosol. Arabinose-5-phosphate isomerase (EC 5.3.1.13), no gene assigned.
- D Arabinose <-> D-Ribulose in the cytosol. L-fucose isomerase (EC 5.3.1.3), encoded by WP_034576648.1.
- Butanoyl-CoA + FAD + H2O + NAD+ -> Acetoacetyl-CoA + FADH2 + H+ + NADH in the cytosol. Fatty acid oxidation (Butanoyl-CoA ), no gene assigned.
- Glycerol 3-phosphate + NADP+ <-> Dihydroxyacetone phosphate + H+ + NADPH in the cytosol. Glycerol-3-phosphate dehydrogenase (NADP) (EC 1.1.1.94), encoded by WP_051602139.1.
- D-Glucose 1-phosphate <-> D-Glucose 6-phosphate in the cytosol. Phosphoglucomutase (EC 5.4.2.5), no gene assigned.
- D-Mannose 1-phosphate <-> D-Mannose 6-phosphate in the cytosol. Phosphomannomutase (EC 5.4.2.8), no gene assigned.
- D-Mannose 6-phosphate <-> D-Fructose 6-phosphate in the cytosol. Mannose-6-phosphate isomerase (EC 5.3.1.8), no gene assigned.
- 2-Deoxy-D-ribose 1-phosphate <-> 2-Deoxy-D-ribose 5-phosphate in the cytosol. Phosphopentomutase 2 (deoxyribose) (EC 5.4.2.7), no gene assigned.
- 2-Deoxy-D-ribose 5-phosphate -> Acetaldehyde + Glyceraldehyde 3-phosphate in the cytosol. Deoxyribose-phosphate aldolase (EC 4.1.2.4), no gene assigned.
- UDPglucose <-> UDPgalactose in the cytosol. UDPglucose 4-epimerase (EC 5.1.3.2), no gene assigned.
- ATP + CoA + Propionate (n-C3:0) -> ADP + Phosphate + Propanoyl-CoA in the cytosol. Acetate-CoA ligase (ADP-forming) (EC 6.2.1.13), encoded by WP_034576544.1.
- Propanoyl-CoA + Succinate -> Propionate (n-C3:0) + Succinyl-CoA in the cytosol. Propanoyl-CoA: succinate CoA-transferase (EC 2.8.3.1), no gene assigned.